Organism: Capsicum annuum
Source: MapMan bin assignment (PLAZA 5.0)

Genes assigned to this bin (1):
- CAN.G546.41

MapMan bin: Redox homeostasis > thiol-based redox regulation > peroxiredoxin activities > 1-Cys peroxiredoxin (1-CysPrx)
Identifier: 10.4.2.3
Parent bin: Redox homeostasis > thiol-based redox regulation > peroxiredoxin activities
